Pathway: Histidine metabolism - Nicotiana attenuata (coyote tobacco)
KEGG pathway nau00340
Organism: Nicotiana attenuata (coyote tobacco) (Eukaryotes > Plants > Eudicots > Nightshade family)
Genes are placed on KEGG's reference pathway by orthology. The organism may not use every step.
Class: Metabolism > Amino acid metabolism

Histidine biosynthesis, PRPP => histidine (module M00026, complete in this genome)
1) 5-Phospho-alpha-D-ribose 1-diphosphate <=> 1-(5-Phospho-D-ribosyl)-ATP. 1-(5-Phospho-D-ribosyl)-ATP + Diphosphate <=> ATP + 5-Phospho-alpha-D-ribose 1-diphosphate (R01071, EC 2.4.2.17). Catalysed by ATP phosphoribosyltransferase: 109227141.
2) 1-(5-Phospho-D-ribosyl)-ATP => Phosphoribosyl-AMP. 1-(5-Phospho-D-ribosyl)-ATP + H2O <=> Phosphoribosyl-AMP + Diphosphate (R04035, EC 3.6.1.31). Catalysed by phosphoribosyl-AMP cyclohydrolase / phosphoribosyl-ATP pyrophosphohydrolase: 109241502.
3) Phosphoribosyl-AMP => 5-(5-Phospho-D-ribosylaminoformimino)-1-(5-phosphoribosyl)-imidazole-4-carboxamide. Phosphoribosyl-AMP + H2O <=> 5-(5-Phospho-D-ribosylaminoformimino)-1-(5-phosphoribosyl)-imidazole-4-carboxamide (R04037, EC 3.5.4.19). Catalysed by phosphoribosyl-AMP cyclohydrolase / phosphoribosyl-ATP pyrophosphohydrolase: 109241502.
4) 5-(5-Phospho-D-ribosylaminoformimino)-1-(5-phosphoribosyl)-imidazole-4-carboxamide <=> N-(5'-Phospho-D-1'-ribulosylformimino)-5-amino-1-(5''-phospho-D-ribosyl)-4-imidazolecarboxamide (R04640, EC 5.3.1.16). Catalysed by phosphoribosylformimino-5-aminoimidazole carboxamide ribotide isomerase: 109225862, 109215463.
5) N-(5'-Phospho-D-1'-ribulosylformimino)-5-amino-1-(5''-phospho-D-ribosyl)-4-imidazolecarboxamide => D-erythro-1-(Imidazol-4-yl)glycerol 3-phosphate. N-(5'-Phospho-D-1'-ribulosylformimino)-5-amino-1-(5''-phospho-D-ribosyl)-4-imidazolecarboxamide + L-Glutamine <=> D-erythro-1-(Imidazol-4-yl)glycerol 3-phosphate + 1-(5'-Phosphoribosyl)-5-amino-4-imidazolecarboxamide + L-Glutamate (R04558, EC 4.3.2.10). Catalysed by imidazole glycerol-phosphate synthase: 109238818.
6) D-erythro-1-(Imidazol-4-yl)glycerol 3-phosphate => 3-(Imidazol-4-yl)-2-oxopropyl phosphate. D-erythro-1-(Imidazol-4-yl)glycerol 3-phosphate <=> 3-(Imidazol-4-yl)-2-oxopropyl phosphate + H2O (R03457, EC 4.2.1.19). Catalysed by imidazoleglycerol-phosphate dehydratase: 109209537.
7) 3-(Imidazol-4-yl)-2-oxopropyl phosphate <=> L-Histidinol phosphate. L-Histidinol phosphate + 2-Oxoglutarate <=> 3-(Imidazol-4-yl)-2-oxopropyl phosphate + L-Glutamate (R03243, EC 2.6.1.9). Catalysed by histidinol-phosphate aminotransferase: 109219117, 109243340.
8) L-Histidinol phosphate => L-Histidinol. L-Histidinol phosphate + H2O <=> L-Histidinol + Orthophosphate (R03013, EC 3.1.3.15). Catalysed by inositol-phosphate phosphatase / L-galactose 1-phosphate phosphatase / histidinol-phosphatase: 109214303, 109209275, 109213673.
9) L-Histidinol => L-Histidinal. L-Histidinol + NAD+ <=> L-Histidinal + NADH + H+ (R03012, EC 1.1.1.23). Catalysed by histidinol dehydrogenase: 109219020, 109243999.
10) L-Histidinal => L-Histidine. L-Histidinal + H2O + NAD+ <=> L-Histidine + NADH + H+ (R01163, EC 1.1.1.23). Catalysed by histidinol dehydrogenase: 109219020, 109243999.

Further reactions
  Imidazole-4-acetaldehyde => Imidazole-4-acetate. Imidazole-4-acetaldehyde + NAD+ + H2O <=> Imidazole-4-acetate + NADH + H+ (R04065, EC 1.2.1.3). Catalysed by aldehyde dehydrogenase (NAD+): 109227124, 109235412, 109226769, 109240285, 109242120; aldehyde dehydrogenase family 7 member A1: 109212832.
  Carnosine => beta-Alanyl-N(pi)-methyl-L-histidine. S-Adenosyl-L-methionine + Carnosine <=> S-Adenosyl-L-homocysteine + beta-Alanyl-N(pi)-methyl-L-histidine (R02144, EC 2.1.1.22). Catalysed by carnosine N-methyltransferase: 109208157.

Modules complete in this genome
  Histidine biosynthesis, PRPP => histidine (M00026)
